N-acetylmuramate degradation in Gloeobacter kilaueensis JS1

Class: Amino-sugar metabolism. Proteins placed by automatic annotation (unreviewed entries).

Member: N-acetylmuramic acid 6-phosphate etherase (EC 4.2.1.126). Genes: murQ (GKIL_2731, U5QJ22)
  N-acetyl-D-muramate 6-phosphate + H2O = N-acetyl-D-glucosamine 6-phosphate + (R)-lactate [RHEA:26410]
